A KEGG organism pathway
Organism: Piezobacter thermophilus JCM 14636 (Prokaryotes > Bacteria > Alphaproteobacteria > Rhodobacterales)
Projected from a reference pathway through KEGG orthologs, so not all of it need apply to this organism.
Only part of this genome's gene assignments is listed here.

Reactions
* (2S,4S)-4-Hydroxy-2,3,4,5-tetrahydrodipicolinate => 2,3,4,5-Tetrahydrodipicolinate. 2,3,4,5-Tetrahydrodipicolinate + NAD+ + H2O <=> (2S,4S)-4-Hydroxy-2,3,4,5-tetrahydrodipicolinate + NADH + H+ (R04198, EC 1.17.1.8). Catalysed by 4-hydroxy-tetrahydrodipicolinate reductase: dapB (JCM14636_29320).
* (2S,4S)-4-Hydroxy-2,3,4,5-tetrahydrodipicolinate => 2,3,4,5-Tetrahydrodipicolinate. 2,3,4,5-Tetrahydrodipicolinate + NADP+ + H2O <=> (2S,4S)-4-Hydroxy-2,3,4,5-tetrahydrodipicolinate + NADPH + H+ (R04199, EC 1.17.1.8). Catalysed by 4-hydroxy-tetrahydrodipicolinate reductase: dapB.
* LL-2,6-Diaminoheptanedioate <=> meso-2,6-Diaminoheptanedioate (R02735, EC 5.1.1.7). Catalysed by diaminopimelate epimerase: dapF (JCM14636_02940).
* 2,3,4,5-Tetrahydrodipicolinate => N-Succinyl-2-L-amino-6-oxoheptanedioate. Succinyl-CoA + 2,3,4,5-Tetrahydrodipicolinate + H2O <=> CoA + N-Succinyl-2-L-amino-6-oxoheptanedioate (R04365, EC 2.3.1.117). Catalysed by 2,3,4,5-tetrahydropyridine-2,6-dicarboxylate N-succinyltransferase: dapD (JCM14636_03870).

This pathway is Lysine biosynthesis - Piezobacter thermophilus JCM 14636.
KEGG pathway pthr00300
Class: Metabolism > Amino acid metabolism
